Pathway: Novobiocin biosynthesis - Streptomyces malaysiensis HNM0141
KEGG pathway ssoi00401
Organism: Streptomyces malaysiensis HNM0141 (Prokaryotes > Bacteria > Actinomycetota > Streptomyces)
Genes are placed on KEGG's reference pathway by orthology. The organism may not use every step.
Class: Metabolism > Biosynthesis of other secondary metabolites

[Reactions]
* L-Tyrosine <=> 3-(4-Hydroxyphenyl)pyruvate. L-Tyrosine + 2-Oxoglutarate <=> 3-(4-Hydroxyphenyl)pyruvate + L-Glutamate (R00734, EC 2.6.1.1, 2.6.1.9). Catalysed by aspartate aminotransferase: I1A49_01715, I1A49_08985, I1A49_26190, I1A49_43350; histidinol-phosphate aminotransferase: I1A49_00925, I1A49_03450, I1A49_04560, I1A49_12240, I1A49_13085, hisC (I1A49_23140).
* Prephenate => 3-(4-Hydroxyphenyl)pyruvate. Prephenate + NAD+ <=> 3-(4-Hydroxyphenyl)pyruvate + CO2 + NADH + H+ (R01728, EC 1.3.1.12). Catalysed by prephenate dehydrogenase: I1A49_11725.
